TGF-beta signaling pathway - Hemiscyllium ocellatum (epaulette shark)
KEGG pathway hoc04350
Organism: Hemiscyllium ocellatum (epaulette shark) (Eukaryotes > Animals > other Vertebrates > Cartilaginous fishes)
The steps and any description are KEGG's general ones. This genome's genes are matched to them by orthology.
Class: Environmental Information Processing > Signal transduction

Interactions and regulation (reference wiring, genes placed by orthology):
* Key: -> activation, -| inhibition, => induced expression, =| repressed expression, --- binding, -+- dissociation, ..> indirect effect, -/- lost interaction, ... state change.
* admp group (admp, bmp4, 132819883 [BMP2], 132836734 [BMP4]) -> bmpr1aa group (bmpr1aa, bmpr1ba, 132805816 [ACVR1], 132811730 [ACVR1], 132817093 [ACVR1])
* bmpr1aa group -> smad1/smad9/smad5 (phosphorylation)
* bmpr1aa group --- bmpr2b/132817046 [ACVR2A]; neo1a
* 132817028 [INHBB] -> bmpr1aa group
* the complex of Fe3+ + 132821618 [TF] -> 132821836 [TFRC]
* 132821836 [TFRC] -> tfr2
* Fe3+ --- 132821618 [TF]
* rgmb --- bmpr1aa group
* smad1/smad9/smad5 -> smad10a/smad4b
* grem1a/grem2b/132836704 [GREM] -| bmp4 group (admp, bmp4, bmp5, bmp6, bmp7b, gdf5, gdf7, 132819883 [BMP2], 132836734 [BMP4], 132830141 [BMP8], 132815472 [GDF6])
* bmp4 group -> bmpr2b
* nbl1 -| bmp4 group
* chrd -| bmp4 group
* nog2 -| bmp4 group
* bambia/132830870 [BAMBI] -| bmpr1aa group
* the complex of smad10a/smad4b + smad1/smad9/smad5 => id1 group (id1, id4, 132834395 [ID2], 132830001 [ID3])
* mapk1 -| smad1/smad9/smad5; smad2/smad3b
* smad2/smad3b -> smad10a/smad4b
* tmem53/si:dkey-5i3.5 -| smad1/smad9/smad5
* lemd3 -| smad1/smad9/smad5; smad2/smad3b
* thbs1b -| ltbp1/132836795 [LTBP1]
* ltbp1/132836795 [LTBP1] -| tgfb2 group (tgfb2, tgfb3, 132814768 [TGFB2], 132836792 [TGFB3])
* tgfb2 group -> tgfbr2l/tgfbr2b
* tgfbr2l/tgfbr2b -> rhocb/132822248 [RHOA]/132829929 [RHOA]; ppp2r1ba group (ppp2r1ba, ppp2cb, 132833980 [PPP2R1], 132823435 [PPP2C])
* ppp2r1ba group -> rps6kb1a (dephosphorylation)
* rhocb/132822248 [RHOA]/132829929 [RHOA] -> rock1
* 132824869 [DCN]/132828162 [DCN] -| tgfb2 group
* 132825053 [IFNG] -> smad6b/132805487 [SMAD6] (indirect effect)
* smad6b/132805487 [SMAD6] -| smad2/smad3b; smad1/smad9/smad5
* smad6b/132805487 [SMAD6] --- smurf1/smurf2
* smurf1/smurf2 -| the complex of tgfbr2l/tgfbr2b + tgfbr1b
* 132832724 [TNF] group (132832724 [TNF], 132832738 [TNF], 132832745 [TNF], 132832823 [TNF], 132832937 [TNF], 132832938 [TNF], 132832939 [TNF], 132832940 [TNF]) -> smad6b/132805487 [SMAD6] (indirect effect)
* bambia/132830870 [BAMBI] -| tgfbr1b
* tgfbr1b -> smad2/smad3b (phosphorylation)
* the complex of smad10a/smad4b + smad2/smad3b -> the complex of 132820373 [TFDP1] + e2f4/132815450 [E2F4_5] + rbl1
* the complex of 132820373 [TFDP1] + e2f4/132815450 [E2F4_5] + rbl1 =| 132813597 [MYC]
* 132813597 [MYC] -| cdkn2
* the complex of skp1/132833263 [SKP1] + 132815738 [CUL1] + rbx1/132820883 [RBX1] -| smad2/smad3b
* skia --- the complex of ncor1 + 132821456 [SKIL] + hdac1/132832632 [HDAC1_2] + sin3aa
* the complex of skia + ncor1 + 132821456 [SKIL] + hdac1/132832632 [HDAC1_2] + sin3aa -| smad10a/smad4b
* 132828097 [FMOD] -| tgfb2 group
* lrrc32/nrros/132820300 [LRRC32] -> tgfb2 group (binding/association)
* tgif1/132822770 [TGIF2] -| smad2/smad3b
* crebbpb/132831480 [EP300] => cdkn2
* fsta/fstl3 -| 132811892 [INHBA]/132817028 [INHBB]
* 132811892 [INHBA]/132817028 [INHBB] -> 132817046 [ACVR2A]/132814274 [ACVR2B]/132816241 [ACVR2B]
* 132811892 [INHBA]/132817028 [INHBB] -| tgfb2 group; ndr2/132836911 [NODAL]
* ndr2/132836911 [NODAL] -> 132817046 [ACVR2A]/132814274 [ACVR2B]/132816241 [ACVR2B]
* 132835097 [LEFTY] -| tgfb2 group; ndr2/132836911 [NODAL]
* bambia/132830870 [BAMBI] -| 132805816 [ACVR1] group (132805816 [ACVR1], 132811730 [ACVR1], 132817093 [ACVR1], 132805844 [ACVR1B])
* 132805816 [ACVR1] group -> smad2/smad3b (phosphorylation)
* 132805844 [ACVR1B]/132817354 [ACVR1C] -> smad2/smad3b (phosphorylation)
* the complex of smad10a/smad4b + smad2/smad3b => pitx2

Genes:
* skp1 (132823220): S-phase kinase-associated protein 1 [K03094]
* 132833263: S-phase kinase-associated protein 1-like [K03094]
* 132832724: tumor necrosis factor superfamily, member 2 [K03156]
* 132832738: tumor necrosis factor superfamily, member 2 [K03156]
* 132832745: tumor necrosis factor superfamily, member 2 [K03156]
* 132832823: tumor necrosis factor superfamily, member 2 [K03156]
* 132832937: tumor necrosis factor superfamily, member 2 [K03156]
* 132832938: tumor necrosis factor superfamily, member 2 [K03156]
* 132832939: tumor necrosis factor superfamily, member 2 [K03156]
* 132832940: tumor necrosis factor superfamily, member 2 [K03156]
* 132815738: cullin 1 [K03347]
* ppp2r1ba (132829481): protein phosphatase 2, regulatory subunit A, beta a [K03456]
* 132833980: serine/threonine-protein phosphatase 2A 65 kDa regulatory subunit A alpha isoform-like [K03456]
* 132820883: RING-box protein 1-like [K03868; EC 2.3.2.32]
* rbx1 (132831298): E3 ubiquitin-protein ligase RBX1 [K03868; EC 2.3.2.32]
* mapk1 (132827194): mitogen-activated protein kinase 1 [K04371; EC 2.7.11.24]
* 132813597: Myc proto-oncogene protein [K04377]
* 132823435: serine/threonine-protein phosphatase 2A catalytic subunit alpha isoform [K04382; EC 3.1.3.16]
* ppp2cb (132833459): serine/threonine-protein phosphatase 2A catalytic subunit beta isoform [K04382; EC 3.1.3.16]
* tgfbr2l (132817426): TGF-beta receptor type-2 [K04388; EC 2.7.11.30]
* tgfbr2b (132832365): TGF-beta receptor type-2 isoform X1 [K04388; EC 2.7.11.30]
* crebbpb (132825409): CREB binding protein b isoform X1 [K04498; EC 2.3.1.48]
* 132831480: histone acetyltransferase p300-like [K04498; EC 2.3.1.48]
* smad2 (132830054): mothers against decapentaplegic homolog 2 [K04500]
* smad10a (132805608): mothers against decapentaplegic homolog 4 isoform X1 [K04501]
* smad4b (132832430): mothers against decapentaplegic homolog 4 [K04501]
* 132822248: Ras homolog gene family, member A [K04513]
* rhocb (132828303): rho-related GTP-binding protein RhoA-D [K04513]
* 132829929: Ras homolog gene family, member A [K04513]
* rock1 (132814782): rho-associated protein kinase 1 [K04514; EC 2.7.11.39]
* ncor1 (132830454): nuclear receptor corepressor 1 isoform X1 [K04650]
* chrd (132821738): chordin [K04657]
* nog2 (132825192): noggin [K04658]
* 132824869: decorin-like [K04660]
* 132828162: decorin-like isoform X1 [K04660]
* fsta (132810823): follistatin-A isoform X1 [K04661]
* fstl3 (132829171): follistatin-related protein 3 isoform X1 [K04661]
* bmp4 (132818298): bone morphogenetic protein 4 [K04662]
* 132836734: bone morphogenetic protein 4 [K04662]
* bmp5 (132834144): bone morphogenetic protein 5 [K04663]
* gdf5 (132823009): growth differentiation factor 5 [K04664]
* ndr2 (132834945): nodal [K04666]
* 132836911: nodal [K04666]
* 132811892: inhibin beta A chain [K04667]
* 132835097: left-right determination factor [K04668]
* 132817046: activin receptor type-2A isoform X1 [K04670; EC 2.7.11.30]
* bmpr2b (132817273): bone morphogenetic protein receptor type-2 [K04671; EC 2.7.11.30]
* bmpr1aa (132834994): bone morphogenetic protein receptor, type IAa [K04673; EC 2.7.11.30]
* tgfbr1b (132811741): TGF-beta receptor type-1b [K04674; EC 2.7.11.30]
* 132805816: activin receptor type-1-like [K04675; EC 2.7.11.30]
* 132811730: activin receptor type-1-like [K04675; EC 2.7.11.30]
* 132817093: activin receptor type-1-like isoform X1 [K04675; EC 2.7.11.30]
* smad1 (132817056): mothers against decapentaplegic homolog 1 [K04676]
* 132805487: mothers against decapentaplegic homolog 6 [K04677]
* smad6b (132834344): mothers against decapentaplegic homolog 6 [K04677]
* smurf1 (132825503): E3 ubiquitin-protein ligase SMURF1 isoform X1 [K04678; EC 2.3.2.26]
* smurf2 (132827920): E3 ubiquitin-protein ligase SMURF2 isoform X1 [K04678; EC 2.3.2.26]
* id1 (132822799): DNA-binding protein inhibitor ID1 [K04680]
* rbl1 (132823034): retinoblastoma-like protein 1 [K04681]
* 132815450: transcription factor E2F4/5 [K04682]
* e2f4 (132823802): transcription factor E2F4/5 [K04682]
* 132820373: transcription factor Dp-1-like isoform X1 [K04683]
* cdkn2 (132829408): cyclin-dependent kinase 4 inhibitor B [K04685]
* pitx2 (132820447): paired-like homeodomain transcription factor 2 [K04686]
* 132825053: interferon gamma [K04687]
* rps6kb1a (132830554): ribosomal protein S6 kinase beta-1 [K04688; EC 2.7.11.1]
* hdac1 (132830117): histone deacetylase 1 [K06067; EC 3.5.1.98]
* 132832632: histone deacetylase 2-like isoform X1 [K06067; EC 3.5.1.98]
* 132821836: transferrin receptor protein 1-like [K06503]
* neo1a (132834795): neogenin [K06766]
* 132834735: fibrillin-1-like isoform X1 [K06825]
* rgmb (132827686): RGM domain family member B [K06847]
* 132828097: fibromodulin [K08121]
* bambia (132815803): BMP and activin membrane-bound inhibitor [K10162]
* 132830870: BMP and activin membrane-bound inhibitor [K10162]
* sin3aa (132834648): SIN3 transcription regulator family member Aa isoform X1 [K11644]
* 132814768: transforming growth factor beta-2 proprotein-like [K13376]
* tgfb2 (132819744): transforming growth factor beta-2 proprotein [K13376]
* tgfb3 (132818019): transforming growth factor beta-3 proprotein isoform X1 [K13377]
* 132836792: transforming growth factor beta-3 proprotein-like [K13377]
* 132805844: activin receptor type-1B-like isoform X1 [K13567; EC 2.7.11.30]
* 132817354: activin receptor type-1B [K13568; EC 2.7.11.30]
* bmpr1ba (132833426): bone morphogenetic protein receptor type-1B isoform X1 [K13578; EC 2.7.11.30]
* 132814274: activin receptor type-2B-like [K13596; EC 2.7.11.30]
* 132816241: activin receptor type-2B-like [K13596; EC 2.7.11.30]
* 132821618: transferrin [K14736]
* bmp6 (132813430): bone morphogenetic protein 7 [K16621]
* bmp7b (132822675): bone morphogenetic protein 7 [K16621]
* 132830141: bone morphogenetic protein 8 [K16622]
* smad9 (132816493): mothers against decapentaplegic homolog 5 [K16790]
* smad5 (132823415): mothers against decapentaplegic homolog 5 [K16790]
* thbs1b (132818146): thrombospondin-1 [K16857]
* 132834395: DNA-binding protein inhibitor ID2 [K17693]
* 132830001: DNA-binding protein inhibitor ID3 [K17694]
* id4 (132832123): DNA-binding protein inhibitor ID4 [K17695]
* 132821456: Ski-like protein [K18499]
* tgif1 (132814960): homeobox protein TGIF1 [K19383]
* lemd3 (132824906): inner nuclear membrane protein Man1 [K19410]
* 132822770: homeobox protein TGIF2 [K19553]
* nbl1 (132833743): neuroblastoma suppressor of tumorigenicity 1 [K19558]
* ltbp1 (132819679): latent-transforming growth factor beta-binding protein 1 isoform X1 [K19559]
* 132836795: latent-transforming growth factor beta-binding protein 1-like [K19559]
* 132815472: growth differentiation factor 6 [K20012]
* gdf7 (132834789): growth differentiation factor 7 [K20013]
* 132819883: bone morphogenetic protein 2 [K21283]
* admp (132829225): bone morphogenetic protein 2 [K21283]
* 132817028: inhibin beta B chain [K22687]
* grem1a (132818150): gremlin [K23318]
* grem2b (132819692): gremlin [K23318]
* 132836704: gremlin [K23318]
* 132805522: thrombospondin type-1 domain-containing protein 4-like [K23377]
* 132833291: thrombospondin type-1 domain-containing protein 4-like [K23377]
* smad3b (132834303): mothers against decapentaplegic homolog 3b isoform X1 [K23605]
* tfr2 (132835335): transferrin receptor protein 2 [K23910]
* lrrc32 (132816556): transforming growth factor beta activator LRRC32 [K26316]
* 132820300: transforming growth factor beta activator LRRC32 [K26316]
* nrros (132821635): transforming growth factor beta activator LRRC33 [K26317]
* skia (132833620): Ski oncogene [K26503]
* tmem53 (132819103): transmembrane protein 53 [K28359]
* si:dkey-5i3.5 (132826866): transmembrane protein 53 [K28359]
